MapMan bin: DNA damage response > nucleotide excision repair (NER) > multi-functional TFIIh complex > core module > subunit TFB2
Species: Lactuca sativa
Database: MapMan bin assignment (PLAZA 5.0)
Identifier: 14.6.3.2.5
Parent bin: DNA damage response > nucleotide excision repair (NER) > multi-functional TFIIh complex > core module

Genes assigned to this bin (1):
- Lsat_1_v5_gn_4_52761
